Phenylalanine metabolism - Streptomyces rutgersensis
KEGG pathway srug00360
Organism: Streptomyces rutgersensis (Prokaryotes > Bacteria > Actinomycetota > Streptomyces)
Derived from the reference map by orthology, which does not show that the pathway is active here.
Class: Metabolism > Amino acid metabolism

## Phenylacetate degradation, phenylaxetate => acetyl-CoA/succinyl-CoA (module M00878, partly present)
1. Phenylacetic acid => Phenylacetyl-CoA. ATP + Phenylacetic acid + CoA <=> AMP + Diphosphate + Phenylacetyl-CoA (R02539, EC 6.2.1.30). Catalysed by phenylacetate-CoA ligase: paaF (F0345_17445).
2. Phenylacetyl-CoA => 2-(1,2-Epoxy-1,2-dihydrophenyl)acetyl-CoA. Phenylacetyl-CoA + Oxygen + NADPH + H+ <=> 2-(1,2-Epoxy-1,2-dihydrophenyl)acetyl-CoA + H2O + NADP+ (R09838, EC 1.14.13.149). Catalysed by ring-1,2-phenylacetyl-CoA epoxidase subunit PaaA: paaA (F0345_01240), paaA (F0345_17415); ring-1,2-phenylacetyl-CoA epoxidase subunit PaaB: F0345_01245, F0345_17410; ring-1,2-phenylacetyl-CoA epoxidase subunit PaaC: paaC (F0345_01250), paaC (F0345_17405); ring-1,2-phenylacetyl-CoA epoxidase subunit PaaD: paaJ (F0345_01255), paaJ (F0345_17400); ring-1,2-phenylacetyl-CoA epoxidase subunit PaaE: F0345_01260, paaK (F0345_17395).
3. 2-(1,2-Epoxy-1,2-dihydrophenyl)acetyl-CoA <=> 2-Oxepin-2(3H)-ylideneacetyl-CoA (R09837, EC 5.3.3.18). Catalysed by 2-(1,2-epoxy-1,2-dihydrophenyl)acetyl-CoA isomerase: F0345_19790.
4. 2-Oxepin-2(3H)-ylideneacetyl-CoA => 3-Oxo-5,6-dehydrosuberyl-CoA semialdehyde. Reaction R09836. No gene is listed for this step.
5. 3-Oxo-5,6-dehydrosuberyl-CoA semialdehyde => 3-Oxo-5,6-dehydrosuberyl-CoA. Reaction R09820. No gene is listed for this step.
6. 3-Oxo-5,6-dehydrosuberyl-CoA => 5-Carboxy-2-pentenoyl-CoA. 3-Oxo-5,6-dehydrosuberyl-CoA + CoA <=> 5-Carboxy-2-pentenoyl-CoA + Acetyl-CoA (R09839, EC 2.3.1.223). Catalysed by 2-(1,2-epoxy-1,2-dihydrophenyl)acetyl-CoA isomerase: F0345_19790.
7. 5-Carboxy-2-pentenoyl-CoA => (3S)-3-Hydroxyadipyl-CoA. 5-Carboxy-2-pentenoyl-CoA + H2O <=> (3S)-3-Hydroxyadipyl-CoA (R06942, EC 4.2.1.17). Catalysed by enoyl-CoA hydratase: F0345_21205.
8. (3S)-3-Hydroxyadipyl-CoA => 3-Oxoadipyl-CoA. (3S)-3-Hydroxyadipyl-CoA + NAD+ <=> 3-Oxoadipyl-CoA + NADH + H+ (R06941, EC 1.1.1.157). Catalysed by 3-hydroxybutyryl-CoA dehydrogenase: F0345_00965, F0345_04015, F0345_17420, F0345_20815, F0345_25105, F0345_26015.
9. 3-Oxoadipyl-CoA => Succinyl-CoA. Reaction R00829. No gene is listed for this step.

## Trans-cinnamate degradation, trans-cinnamate => acetyl-CoA (module M00545, partly present)
1. trans-Cinnamate => cis-3-(3-Carboxyethenyl)-3,5-cyclohexadiene-1,2-diol. trans-Cinnamate + Oxygen + NADH + H+ <=> cis-3-(3-Carboxyethenyl)-3,5-cyclohexadiene-1,2-diol + NAD+ (R06783, EC 1.14.12.19). Catalysed by 3-phenylpropionate/trans-cinnamate dioxygenase ferredoxin reductase component: F0345_06235, F0345_07650; 3-phenylpropionate/trans-cinnamate dioxygenase ferredoxin component: F0345_05420.
2. cis-3-(3-Carboxyethenyl)-3,5-cyclohexadiene-1,2-diol => trans-2,3-Dihydroxycinnamate. Reaction R06785. No gene is listed for this step.
3. From the substrate of step 1: trans-Cinnamate => trans-3-Hydroxycinnamate. Reaction R06781. No gene is listed for this step.
4. trans-3-Hydroxycinnamate => trans-2,3-Dihydroxycinnamate. trans-3-Hydroxycinnamate + Oxygen + NADH + H+ <=> trans-2,3-Dihydroxycinnamate + H2O + NAD+ (R06787, EC 1.14.13.127). Catalysed by 3-(3-hydroxy-phenyl)propionate hydroxylase: F0345_22540.
5. trans-2,3-Dihydroxycinnamate => 2-Hydroxy-6-ketononatrienedioate. Reaction R06788. No gene is listed for this step.
6. 2-Hydroxy-6-ketononatrienedioate => 2-Hydroxy-2,4-pentadienoate. Reaction R06789. No gene is listed for this step.
7. 2-Hydroxy-2,4-pentadienoate => 4-Hydroxy-2-oxopentanoate. 2-Hydroxy-2,4-pentadienoate + H2O <=> 4-Hydroxy-2-oxopentanoate (R02601, EC 4.2.1.80). Catalysed by 2-keto-4-pentenoate hydratase: F0345_00720.
8. 4-Hydroxy-2-oxopentanoate => Acetaldehyde. Acetaldehyde + Pyruvate <=> 4-Hydroxy-2-oxopentanoate (R00750, EC 4.1.3.39). Catalysed by 4-hydroxy 2-oxovalerate aldolase: dmpG (F0345_00815).
9. Acetaldehyde <=> Acetyl-CoA. Acetaldehyde + CoA + NAD+ <=> Acetyl-CoA + NADH + H+ (R00228, EC 1.2.1.10). Catalysed by acetaldehyde dehydrogenase: F0345_00820.

## Further reactions
* 3-(3-Hydroxyphenyl)propanoic acid => 3-(2,3-Dihydroxyphenyl)propanoate. 3-(3-Hydroxyphenyl)propanoic acid + Oxygen + NADH + H+ <=> 3-(2,3-Dihydroxyphenyl)propanoate + H2O + NAD+ (R06786, EC 1.14.13.127). Catalysed by 3-(3-hydroxy-phenyl)propionate hydroxylase: F0345_22540.
* Phenylpropanoate => cis-3-(Carboxy-ethyl)-3,5-cyclo-hexadiene-1,2-diol. Phenylpropanoate + Oxygen + NADH + H+ <=> cis-3-(Carboxy-ethyl)-3,5-cyclo-hexadiene-1,2-diol + NAD+ (R06782, EC 1.14.12.19). Catalysed by 3-phenylpropionate/trans-cinnamate dioxygenase ferredoxin reductase component: F0345_06235, F0345_07650; 3-phenylpropionate/trans-cinnamate dioxygenase ferredoxin component: F0345_05420.
* Phenylacetyl-CoA => Phenylacetic acid. Phenylacetyl-CoA + H2O <=> Phenylacetic acid + CoA (R09840, EC 3.1.2.-). Catalysed by acyl-CoA thioesterase: paaI (F0345_17440).
* Phenylpyruvate <=> L-Phenylalanine. L-Phenylalanine + 2-Oxoglutarate <=> Phenylpyruvate + L-Glutamate (R00694, EC 2.6.1.1, 2.6.1.9). Catalysed by aspartate aminotransferase: F0345_10915; histidinol-phosphate aminotransferase: F0345_05305, F0345_05975, F0345_13170, hisC (F0345_14405).
* Phenylpyruvate => 2-Hydroxyphenylacetate. Phenylpyruvate + Oxygen <=> 2-Hydroxyphenylacetate + CO2 (R01372, EC 1.13.11.27). Catalysed by 4-hydroxyphenylpyruvate dioxygenase: hppD (F0345_19150).
* 2-Phenylacetamide => Phenylacetic acid. 2-Phenylacetamide + H2O <=> Phenylacetic acid + Ammonia (R02540, EC 3.5.1.4). Catalysed by amidase: F0345_00550, F0345_02880.
* Phenethylamine <=> Phenylacetaldehyde. Phenethylamine + Oxygen + H2O <=> Phenylacetaldehyde + Ammonia + Hydrogen peroxide (R02613, EC 1.4.3.4). Catalysed by monoamine oxidase: F0345_02875.

## Compounds on the reference map, across all species
Pyruvate; Acetyl-CoA; Succinate; L-Phenylalanine; L-Tyrosine; Acetaldehyde; Succinyl-CoA; Fumarate; Phenylpyruvate; trans-Cinnamate; Benzoyl-CoA; Phenylacetyl-CoA; 2-Hydroxy-2,4-pentadienoate; Phenylacetaldehyde; 4-Hydroxyphenylacetate; 3-(2-Hydroxyphenyl)propanoate; trans-2-Hydroxycinnamate; alpha-Oxo-benzeneacetic acid; 3-Oxoadipyl-CoA; D-Phenylalanine; 2-Phenylacetamide; 2-Hydroxy-3-phenylpropenoate; N-Acetyl-L-phenylalanine; 4-Hydroxy-2-oxopentanoate; 3-(2,3-Dihydroxyphenyl)propanoate; Phenylacetylglutamine; 2-Hydroxy-6-oxonona-2,4-diene-1,9-dioate; Phenethylamine; 3-Hydroxyphenylacetate; Phenylacetylglycine; Phenyllactate; Phenylpropanoate; 2-Hydroxyphenylacetate; Phenylethyl alcohol; 2,6-Dihydroxyphenylacetate; Phenylacetic acid; 3-(3-Hydroxyphenyl)propanoic acid; cis-3-(Carboxy-ethyl)-3,5-cyclo-hexadiene-1,2-diol; trans-3-Hydroxycinnamate; cis-3-(3-Carboxyethenyl)-3,5-cyclohexadiene-1,2-diol; trans-2,3-Dihydroxycinnamate; 2-Hydroxy-6-ketononatrienedioate; 5-Carboxy-2-pentenoyl-CoA; (3S)-3-Hydroxyadipyl-CoA; Phenylglyoxylyl-CoA; 3-Oxo-5,6-dehydrosuberyl-CoA; 3-Oxo-5,6-dehydrosuberyl-CoA semialdehyde; 2-Oxepin-2(3H)-ylideneacetyl-CoA; 2-(1,2-Epoxy-1,2-dihydrophenyl)acetyl-CoA

## Related pathways
* Glycolysis / Gluconeogenesis; Citrate cycle (TCA cycle); Tyrosine metabolism; Benzoate degradation; Phenylalanine, tyrosine and tryptophan biosynthesis; Styrene degradation
